EMBL GEMs Streptomyces turgidiscabies Car8: Glycerolipid metabolism
Organism: Streptomyces turgidiscabies Car8
3 reactions and 7 genes.
The model file names no subsystems; reactions are grouped by the subsystem or pathway that their identifiers have in BiGG, VMH, KEGG or MetaCyc, so a group may be only a fragment of its pathway.

1. Alcohol dehydrogenase  glycerol  NADP (ALCD19y), EC 1.1.1.72
   D-Glyceraldehyde + H+ + NADPH -> Glycerol + NADP+  (cytosol)
   Genes: PV735_RS29470 [WP_006383586_1] or WP_044471841.1

2. Dihydroxyacetone kinase (DHAK), EC 2.7.1.29
   ATP + Dihydroxyacetone -> ADP + Dihydroxyacetone phosphate + H+  (cytosol)
   Genes: PV735_RS36365 [WP_006378051_1]

3. D-Glyceraldehyde dehydrogenase (GLYALDDr), EC 1.2.1.3
   D-Glyceraldehyde + H2O + NAD+ -> (R)-Glycerate + 2 H+ + NADH  (cytosol)
   Genes: PV735_RS08580 [WP_006376557_1] or PV735_RS41010 [WP_006382460_1] or exaC [WP_006382697_1] or PV735_RS35305 [WP_006383547_1]